Biosynthesis of antibiotics in Zygosaccharomyces rouxii (part 1 of 2)
Subsystem of Zygosaccharomyces_rouxii (Yeast-Species-GEMs, models), a genome-scale metabolic model of Zygosaccharomyces rouxii. It holds 272 reactions and 201 genes.

- D-erythrose 4-phosphate + H2O + phosphoenolpyruvate → 7-phospho-2-dehydro-3-deoxy-D-arabino-heptonic acid + phosphate in the mitochondrion. 2-deoxy-D-arabino-heptulosonate 7-phosphate synthetase (EC 2.5.1.54), encoded by ARO3.
- (2S)-2-isopropyl-3-oxosuccinate + H+ → 4-methyl-2-oxopentanoate + CO2 in the cytoplasm. 2-oxo-4-methyl-3-carboxypentanoate decarboxylation (EC 2.6.1.42), encoded by BAT2.
- 4-methyl-2-oxopentanoate + H+ → 3-methylbutanal + CO2 in the cytoplasm. 4-methyl-2-oxopentanoate decarboxylase (EC 4.1.1.-), encoded by THI3.
- 3-methylbutanal + H+ + NADH → isoamylol + NAD in the cytoplasm. aldehyde dehydrogenase (isoamyl alcohol, NAD) (EC 1.1.1.-, 1.1.1.1, 1.1.1.284), encoded by ADH5 or SFA1 or ADH1.
- 3-methylbutanal + H+ + NADPH → isoamylol + NADP(+) in the cytoplasm. aldehyde dehydrogenase (isoamyl alcohol, NADP) (EC 1.1.1.2), encoded by ZYRO0G10318g or ADH6.
- acetaldehyde + H2O + NADP(+) → acetate + 2 H+ + NADPH in the cytoplasm. aldehyde dehydrogenase (acetaldehyde, NADP) (EC 1.2.1.4), encoded by ALD6.
- acetate + ATP + CoA → acetyl-CoA + AMP + diphosphate in the cytoplasm. acetyl-CoA synthetase (EC 6.2.1.1), encoded by ACS1 or ACS2.
- 2 acetyl-CoA ⇌ acetoacetyl-CoA + CoA in the cytoplasm. acetyl-CoA C-acetyltransferase (EC 2.3.1.9), encoded by ERG10.
- acetoacetyl-CoA + acetyl-CoA + H2O → 3-hydroxy-3-methylglutaryl-CoA + CoA + H+ in the cytoplasm. hydroxymethylglutaryl CoA synthase (EC 2.3.3.10), encoded by ERG13.
- 3-hydroxy-3-methylglutaryl-CoA + 2 H+ + 2 NADPH → (R)-mevalonate + CoA + 2 NADP(+) in the cytoplasm. hydroxymethylglutaryl CoA reductase (EC 1.1.1.34), encoded by HMG2 or HMG1.
- (R)-mevalonate + ATP → (R)-5-phosphomevalonic acid + ADP + H+ in the cytoplasm. mevalonate kinase (atp) (EC 2.7.1.36), encoded by ERG12.
- (R)-5-phosphomevalonic acid + ATP → (R)-5-diphosphomevalonic acid + ADP in the cytoplasm. phosphomevalonate kinase (EC 2.7.4.2), encoded by ERG8.
- (R)-5-diphosphomevalonic acid + ATP → ADP + CO2 + isopentenyl diphosphate + phosphate in the cytoplasm. mevalonate pyrophoshate decarboxylase (EC 4.1.1.33), encoded by MVD1.
- isopentenyl diphosphate + prenyl diphosphate(3-) → diphosphate + geranyl diphosphate in the cytoplasm. dimethylallyltranstransferase (EC 2.5.1.1, 2.5.1.10), encoded by ERG20.
- geranyl diphosphate + isopentenyl diphosphate → farnesyl diphosphate + diphosphate in the cytoplasm. geranyltranstransferase (EC 2.5.1.1, 2.5.1.10), encoded by ERG20.
- farnesyl diphosphate + isopentenyl diphosphate → geranylgeranyl diphosphate + diphosphate in the cytoplasm. farnesyltranstransferase (EC 2.5.1.-, 2.5.1.1, 2.5.1.10, 2.5.1.29), encoded by BTS1.
- 2 farnesyl diphosphate + H+ + NADPH → 2 diphosphate + NADP(+) + squalene in the cytoplasm. squalene synthase (EC 2.5.1.21), encoded by ERG9.
- H2O + indol-3-ylacetaldehyde + NADP(+) → 2 H+ + indole-3-acetate + NADPH in the cytoplasm. aldehyde dehydrogenase (indole-3-acetaldehyde, NADP) (EC 1.2.1.4), encoded by ALD6.
- NADP(+) + zymosterol intermediate 1c → CO2 + H+ + NADPH + zymosterol intermediate 2 in the cytoplasm. C-3 sterol dehydrogenase (EC 1.1.1.170), encoded by ERG26.
- D-glucose 6-phosphate + NADP(+) → 6-O-phosphono-D-glucono-1,5-lactone + H+ + NADPH in the cytoplasm. glucose 6-phosphate dehydrogenase (EC 1.1.1.49), encoded by ZWF1.
- 6-O-phosphono-D-glucono-1,5-lactone + H2O → 6-phospho-D-gluconate + H+ in the cytoplasm. 6-phosphogluconolactonase (EC 3.1.1.31), encoded by ZYRO0C11484g or SOL3.
- 6-phospho-D-gluconate + NADP(+) → CO2 + D-ribulose 5-phosphate + NADPH in the cytoplasm. phosphogluconate dehydrogenase (EC 1.1.1.44), encoded by ZYRO0D07876g or GND1.
- D-ribulose 5-phosphate ⇌ ribose-5-phosphate in the cytoplasm. ribose-5-phosphate isomerase (EC 5.3.1.6), encoded by RKI1.
- alpha-D-ribose 1-phosphate(2-) ⇌ ribose-5-phosphate in the cytoplasm. phosphopentomutase (EC 5.4.2.2, 5.4.2.7), encoded by PGM1 or PGM2 or ZYRO0G14212g.
- ATP + ribose-5-phosphate → AMP + H+ + PRPP in the cytoplasm. phosphoribosylpyrophosphate synthetase (EC 2.7.6.1), encoded by (PRS1 and PRS2) or (PRS1 and PRS3) or (PRS1 and ZYRO0B03322g) or (PRS2 and PRS5) or (ZYRO0B03322g and PRS5).
- anthranilate + PRPP → diphosphate + N-(5-phospho-beta-D-ribosyl)anthranilate in the cytoplasm. anthranilate phosphoribosyltransferase (EC 2.4.2.18), encoded by TRP4.
- N-(5-phospho-beta-D-ribosyl)anthranilate → 1-(2-carboxyphenylamino)-1-deoxy-D-ribulose 5-phosphate in the cytoplasm. phosphoribosylanthranilate isomerase (EC 5.3.1.24), encoded by TRP1.
- 1-(2-carboxyphenylamino)-1-deoxy-D-ribulose 5-phosphate + H+ → 1-C-(indol-3-yl)glycerol 3-phosphate + CO2 + H2O in the cytoplasm. indole-3-glycerol-phosphate synthase (EC 4.1.1.48, 4.1.3.27), encoded by TRP3.
- 1-C-(indol-3-yl)glycerol 3-phosphate + L-serine → glyceraldehyde 3-phosphate + H2O + L-tryptophan in the cytoplasm. tryptophan synthase (indoleglycerol phosphate) (EC 4.2.1.20), encoded by TRP5.
- D-fructose 1,6-bisphosphate ⇌ dihydroxyacetone phosphate + glyceraldehyde 3-phosphate in the cytoplasm. fructose-bisphosphate aldolase (EC 4.1.2.13), encoded by FBA1.
- D-fructose 1-phosphate ⇌ D-glyceraldehyde + dihydroxyacetone phosphate in the cytoplasm. D-fructose 1-phosphate D-glyceraldehyde-3-phosphate-lyase (EC 4.1.2.13), encoded by FBA1.
- sedoheptulose 1,7-bisphosphate ⇌ D-erythrose 4-phosphate + dihydroxyacetone phosphate in the cytoplasm. sedoheptulose 1,7-bisphosphate D-glyceraldehyde-3-phosphate-lyase (EC 4.1.2.13), encoded by FBA1.
- D-erythrose 4-phosphate + H2O + phosphoenolpyruvate → 7-phospho-2-dehydro-3-deoxy-D-arabino-heptonic acid + phosphate in the cytoplasm. 3-deoxy-D-arabino-heptulosonate 7-phosphate synthetase (EC 2.5.1.54), encoded by ARO3.
- 7-phospho-2-dehydro-3-deoxy-D-arabino-heptonic acid → 3-dehydroquinate + phosphate in the cytoplasm. 3-dehydroquinate synthase (EC 1.1.1.25, 2.5.1.19, 2.7.1.71, 4.2.1.10, 4.2.3.4), encoded by ARO1.
- 3-dehydroquinate → 3-dehydroshikimate + H2O in the cytoplasm. 3-dehydroquinate dehydratase (EC 1.1.1.25, 2.5.1.19, 2.7.1.71, 4.2.1.10, 4.2.3.4), encoded by ARO1.
- 3-dehydroshikimate + H+ + NADPH → NADP(+) + shikimate in the cytoplasm. shikimate dehydrogenase (EC 1.1.1.25, 2.5.1.19, 2.7.1.71, 4.2.1.10, 4.2.3.4), encoded by ARO1.
- isocitrate + NADP(+) ⇌ 2-oxoglutarate + CO2 + NADPH in the cytoplasm. isocitrate dehydrogenase (NADP) (EC 1.1.1.42), encoded by IDP2.
- 2-oxoadipic acid + L-glutamate ⇌ 2-oxoglutarate + L-2-aminoadipate in the cytoplasm. 2-aminoadipate transaminase (EC 2.6.1.39, 2.6.1.57, 2.6.1.7), encoded by ZYRO0B11088g or ARO8 or BNA3.
- 2-oxoglutarate + L-aspartate ⇌ L-glutamate + oxaloacetate in the cytoplasm. aspartate transaminase (EC 2.6.1.1), encoded by AAT2 or AAT1.
- ATP + L-glutamate → ADP + L-gamma-glutamyl phosphate in the cytoplasm. glutamate 5-kinase (EC 2.7.2.11), encoded by PRO1.
- H+ + L-gamma-glutamyl phosphate + NADPH → L-glutamic 5-semialdehyde + NADP(+) + phosphate in the cytoplasm. glutamate-5-semialdehyde dehydrogenase (EC 1.2.1.41), encoded by PRO2.
- NADP(+) + prephenate → 3-(4-hydroxyphenyl)pyruvate + CO2 + NADPH in the cytoplasm. prephenate dehydrogenase (NADP) (EC 1.3.1.13), encoded by TYR1.
- 3-(4-hydroxyphenyl)pyruvate + L-glutamate ⇌ 2-oxoglutarate + L-tyrosine in the cytoplasm. tyrosine transaminase (EC 2.6.1.39, 2.6.1.57), encoded by ARO8.
- 2-oxoglutarate + H+ + L-glutamine + NADH → 2 L-glutamate + NAD in the cytoplasm. glutamate synthase (NADH2) (EC 1.4.1.14), encoded by GLT1.
- 3-(imidazol-4-yl)-2-oxopropyl dihydrogen phosphate + L-glutamate → 2-oxoglutarate + L-histidinol phosphate in the cytoplasm. histidinol-phosphate transaminase (EC 2.6.1.9), encoded by HIS5.
- 2-oxoglutarate + L-isoleucine ⇌ (S)-3-methyl-2-oxopentanoate + L-glutamate in the cytoplasm. isoleucine transaminase (EC 2.6.1.42), encoded by BAT2.
- (S)-3-methyl-2-oxopentanoate + H+ → 2-methylbutanal + CO2 in the cytoplasm. 3-methyl-2-oxopentanoate decarboxylase (EC 4.1.1.-, 4.1.1.1, 4.1.1.43, 4.1.1.74), encoded by THI3 or PDC6 or PDC1 or PDC5.
- 2-methylbutanal + H+ + NADH → 2-methylbutanol + NAD in the cytoplasm. aldehyde dehydrogenase (2-methylbutanol, NAD) (EC 1.1.1.-, 1.1.1.1, 1.1.1.284), encoded by ADH5 or SFA1 or ADH1.
- 2-methylbutanal + H+ + NADPH → 2-methylbutanol + NADP(+) in the cytoplasm. aldehyde dehydrogenase (2-methylbutanol, NADP) (EC 1.1.1.-, 1.1.1.2), encoded by ZYRO0G10318g or YPR1 or ADH6.
- 2-oxoglutarate + L-leucine ⇌ 4-methyl-2-oxopentanoate + L-glutamate in the cytoplasm. leucine transaminase (EC 2.6.1.42), encoded by BAT2.
- 2-oxoglutarate + L-phenylalanine ⇌ keto-phenylpyruvate + L-glutamate in the cytoplasm. phenylalanine transaminase (EC 2.6.1.39, 2.6.1.57), encoded by ARO8.
- L-phenylalanine + pyruvate ⇌ keto-phenylpyruvate + L-alanine in the cytoplasm. phenylalanine transaminase (EC 2.6.1.57, 2.6.1.7), encoded by ARO9.
- keto-phenylpyruvate + L-tryptophan → indole-3-pyruvate + L-phenylalanine in the cytoplasm. tryptophan transaminase (EC 2.6.1.57, 2.6.1.7), encoded by ARO9.
- H+ + indole-3-pyruvate → CO2 + indol-3-ylacetaldehyde in the cytoplasm. indole-3-pyruvate decarboxylase (EC 4.1.1.-, 4.1.1.1, 4.1.1.43, 4.1.1.74), encoded by PDC6 or PDC1 or PDC5.
- H+ + indol-3-ylacetaldehyde + NADH → NAD + tryptophol in the cytoplasm. aldehyde dehydrogenase (tryptophol, NAD) (EC 1.1.1.-, 1.1.1.1, 1.1.1.284), encoded by ADH5 or SFA1 or ADH1.
- glyoxylate + L-alanine → L-glycine + pyruvate in the cytoplasm. alanine glyoxylate aminotransferase (EC 2.6.1.44), encoded by AGX1.
- L-serine + THF ⇌ 5,10-methylenetetrahydrofolate + H2O + L-glycine in the cytoplasm. glycine hydroxymethyltransferase (EC 2.1.2.1), encoded by SHM2.
- 5-phosphoribosylamine + ATP + L-glycine → 5-phospho-ribosyl-glycineamide + ADP + H+ + phosphate in the cytoplasm. phosphoribosylglycinamidine synthetase (EC 6.3.3.1, 6.3.4.13), encoded by ADE5,7.
- 10-formyl-THF + 5-phospho-ribosyl-glycineamide → 5'-phosphoribosyl-N-formylglycineamide + H+ + THF in the cytoplasm. glycinamide ribotide transformylase (EC 2.1.2.2), encoded by ADE8.
- 5'-phosphoribosyl-N-formylglycineamide + ATP + H2O + L-glutamine → 5'-phosphoribosyl-N-formylglycineamidine + ADP + H+ + L-glutamate + phosphate in the cytoplasm. 5'-phosphoribosylformyl glycinamidine synthetase (EC 6.3.5.3), encoded by ADE6.
- 5'-phosphoribosyl-N-formylglycineamidine + ATP → 5'-phosphoribosyl-5-aminoimidazole + ADP + 2 H+ + phosphate in the cytoplasm. phopshoribosylaminoimidazole synthetase (EC 6.3.3.1, 6.3.4.13), encoded by ADE5,7.
- 3-phospho-hydroxypyruvate + L-glutamate → 2-oxoglutarate + 3-phospho-serine in the cytoplasm. phosphoserine transaminase (EC 2.6.1.52), encoded by SER1.
- 2-oxoglutarate + erythro-4-hydroxy-L-glutamic acid → 4-hydroxy-2-oxoglutarate + L-glutamate in the cytoplasm. L-erythro-4-hydroxyglutamate:2-oxoglutarate aminotransferase (EC 2.6.1.1), encoded by AAT2.
- H+ + L-allysine + L-glutamate + NADPH → H2O + L-saccharopine + NADP(+) in the cytoplasm. saccharopine dehydrogenase (NADP, L-glutamate forming) (EC 1.5.1.10), encoded by LYS9.
- H2O + L-saccharopine + NAD → 2-oxoglutarate + H+ + L-lysine + NADH in the cytoplasm. saccharopine dehydrogenase (NAD, L-lysine forming) (EC 1.5.1.7), encoded by LYS1.
- 2-oxoglutarate + ornithine → L-glutamate + L-glutamic 5-semialdehyde in the cytoplasm. ornithine transaminase (EC 2.6.1.13), encoded by CAR2.
- 2-oxoglutarate + L-valine ⇌ 3-methyl-2-oxobutanoate + L-glutamate in the cytoplasm. valine transaminase (EC 2.6.1.42), encoded by BAT2.
- 3-methyl-2-oxobutanoate + H+ → CO2 + isobutyraldehyde in the cytoplasm. 3-methyl-2-oxobutanoate decarboxylase (EC 4.1.1.-, 4.1.1.1, 4.1.1.43, 4.1.1.74), encoded by PDC6 or PDC1 or PDC5.
- H+ + isobutyraldehyde + NADH → isobutanol + NAD in the cytoplasm. aldehyde dehydrogenase (isobutyl alcohol, NAD) (EC 1.1.1.-, 1.1.1.1, 1.1.1.284), encoded by ADH5 or SFA1 or ADH1.
- H+ + isobutyraldehyde + NADPH → isobutanol + NADP(+) in the cytoplasm. aldehyde dehydrogenase (isobutyl alcohol, NADP) (EC 1.1.1.2), encoded by ZYRO0G10318g or ADH6.
- 2-oxoglutarate + L-tryptophan → indole-3-pyruvate + L-glutamate in the cytoplasm. tryptophan transaminase (EC 2.6.1.39, 2.6.1.57), encoded by ARO8.
- 3-phospho-serine + H2O → L-serine + phosphate in the cytoplasm. phosphoserine phosphatase (L-serine) (EC 3.1.3.3), encoded by SER2.
- L-homocysteine + L-serine → H2O + L-cystathionine in the cytoplasm. cystathionine beta-synthase (EC 4.2.1.22), encoded by CYS4.
- H2O + L-cystathionine → 2-oxobutanoate + ammonium + L-cysteine in the cytoplasm. cystathionine g-lyase (EC 4.4.1.1), encoded by CYS3.
- L-cysteine + O-acetyl-L-homoserine → acetate + H+ + L-cystathionine in the cytoplasm. cystathionine gamma-synthase (EC 2.5.1.48), encoded by STR2.
- L-cysteine + O-succinyl-L-homoserine ⇌ H+ + L-cystathionine + succinate in the cytoplasm. O-succinylhomoserine lyase (L-cysteine) (EC 4.4.1.1), encoded by YLL058W or YML082W or CYS3.
- L-serine → ammonium + pyruvate in the cytoplasm. L-serine deaminase (EC 4.3.1.17, 4.3.1.19), encoded by CHA1.
- H+ + pyruvate → acetaldehyde + CO2 in the cytoplasm. pyruvate decarboxylase (EC 4.1.1.-, 4.1.1.1, 4.1.1.43, 4.1.1.74), encoded by PDC6 or PDC1 or PDC5.
- 2 acetaldehyde → (R)-acetoin in the cytoplasm. acetaldehyde condensation (EC 4.1.1.-, 4.1.1.1, 4.1.1.43, 4.1.1.74), encoded by PDC6 or PDC1 or PDC5.
- acetaldehyde + H+ + pyruvate → (R)-acetoin + CO2 in the cytoplasm. pyruvate decarboxylase (acetoin-forming) (EC 4.1.1.-, 4.1.1.1, 4.1.1.43, 4.1.1.74), encoded by PDC6 or PDC1 or PDC5.
- acetaldehyde + H+ + NADH → ethanol + NAD in the cytoplasm. alcohol dehydrogenase, (acetaldehyde to ethanol) (EC 1.1.1.1), encoded by ADH5 or ADH1.
- ethanol + NAD → acetaldehyde + H+ + NADH in the cytoplasm. alcohol dehydrogenase (ethanol to acetaldehyde) (EC 1.1.1.1), encoded by ADH2.
- 3-(4-hydroxyphenyl)pyruvate + L-alanine ⇌ L-tyrosine + pyruvate in the cytoplasm. tyrosine transaminase (EC 2.6.1.57, 2.6.1.7), encoded by ARO9.
- 10-formyl-THF + AICAR ⇌ phosphoribosyl-formamido-carboxamide + THF in the cytoplasm. phosphoribosylaminoimidazolecarboxamide formyltransferase (EC 2.1.2.3, 3.5.4.10), encoded by ADE16 or ADE17.
- phosphoribosyl-formamido-carboxamide ⇌ H2O + IMP in the cytoplasm. inosine monophosphate cyclohydrolase (EC 2.1.2.3, 3.5.4.10), encoded by ADE16 or ADE17.
- (S)-malate + NAD ⇌ H+ + NADH + oxaloacetate in the cytoplasm. malate dehydrogenase, cytoplasmic (EC 1.1.1.37), encoded by MDH2.
- ATP + oxaloacetate → ADP + CO2 + phosphoenolpyruvate in the cytoplasm. phosphoenolpyruvate carboxykinase (EC 4.1.1.49), encoded by PCK1.
- 3-phosphoshikimic acid + phosphoenolpyruvate → 5-O-(1-carboxyvinyl)-3-phosphoshikimic acid + phosphate in the cytoplasm. 3-phosphoshikimate 1-carboxyvinyltransferase (EC 1.1.1.25, 2.5.1.19, 2.7.1.71, 4.2.1.10, 4.2.3.4), encoded by ARO1.
- 5-O-(1-carboxyvinyl)-3-phosphoshikimic acid → chorismate + phosphate in the cytoplasm. chorismate synthase (EC 4.2.3.5), encoded by ARO2.
- chorismate + L-glutamine → anthranilate + H+ + L-glutamate + pyruvate in the cytoplasm. anthranilate synthase (EC 4.1.3.27), encoded by TRP2 and TRP3.
- chorismate → prephenate in the cytoplasm. chorismate mutase (EC 5.4.99.5), encoded by ARO7.
- H+ + prephenate → CO2 + H2O + keto-phenylpyruvate in the cytoplasm. prephenate dehydratase (EC 4.2.1.51), encoded by PHA2.
- 2-phospho-D-glyceric acid ⇌ H2O + phosphoenolpyruvate in the cytoplasm. enolase (EC 4.2.1.11), encoded by ERR2 or ENO1 or ENO2 or ERR3 or ERR1.
- ADP + H+ + phosphoenolpyruvate → ATP + pyruvate in the cytoplasm. pyruvate kinase (EC 2.7.1.40), encoded by CDC19 or PYK2.
- ATP + H+ + L-2-aminoadipate + NADPH → AMP + diphosphate + L-allysine + NADP(+) in the cytoplasm. L-aminoadipate-semialdehyde dehydrogenase (NADPH) (EC 1.2.1.31, 1.2.1.95, 2.7.8.7), encoded by LYS2 and LYS5.
- ATP + shikimate → 3-phosphoshikimic acid + ADP + H+ in the cytoplasm. shikimate kinase (EC 1.1.1.25, 2.5.1.19, 2.7.1.71, 4.2.1.10, 4.2.3.4), encoded by ARO1.
- glyceraldehyde 3-phosphate + sedoheptulose 7-phosphate ⇌ D-erythrose 4-phosphate + D-fructose 6-phosphate in the cytoplasm. transaldolase (EC 2.2.1.2), encoded by NQM1 or ZYRO0A12914g.
- D-erythrose 4-phosphate + D-xylulose 5-phosphate ⇌ D-fructose 6-phosphate + glyceraldehyde 3-phosphate in the cytoplasm. transketolase 2 (EC 2.2.1.1), encoded by ZYRO0C16632g or TKL1.
- D-glucose 6-phosphate ⇌ D-fructose 6-phosphate in the cytoplasm. glucose-6-phosphate isomerase (EC 5.3.1.9), encoded by PGI1.
- D-fructose 6-phosphate + L-glutamine → alpha-D-glucosamine 6-phosphate + L-glutamate in the cytoplasm. glutamine-fructose-6-phosphate transaminase (EC 2.6.1.16), encoded by ZYRO0G03322g.
- alpha-D-glucosamine 1-phosphate ⇌ alpha-D-glucosamine 6-phosphate in the cytoplasm. phosphoglucosamine mutase (EC 5.4.2.3), encoded by PCM1.
- D-mannose 6-phosphate ⇌ D-fructose 6-phosphate in the cytoplasm. mannose-6-phosphate isomerase (EC 5.3.1.8), encoded by PMI40.
- ATP + D-fructose 6-phosphate → ADP + D-fructose 1,6-bisphosphate + H+ in the cytoplasm. phosphofructokinase (EC 2.7.1.11), encoded by PFK2 or (PFK1 and PFK2).
- D-fructose 1,6-bisphosphate + H2O → D-fructose 6-phosphate + phosphate in the cytoplasm. fructose-bisphosphatase (EC 3.1.3.11), encoded by FBP1.
- glyceraldehyde 3-phosphate + NAD + phosphate ⇌ 1,3-bisphospho-D-glycerate + H+ + NADH in the cytoplasm. glyceraldehyde-3-phosphate dehydrogenase (EC 1.2.1.12), encoded by TDH3 or TDH1 or TDH2.
- 1,3-bisphospho-D-glycerate ⇌ 2,3-bisphospho-D-glyceric acid + H+ in the cytoplasm. diphosphoglyceromutase (EC 5.4.2.11), encoded by GPM1.
- 1,3-bisphospho-D-glycerate + ADP ⇌ 3-phosphonato-D-glycerate(3-) + ATP in the cytoplasm. phosphoglycerate kinase (EC 2.7.2.3), encoded by PGK1.
- 3-phosphonato-D-glycerate(3-) + NAD → 3-phospho-hydroxypyruvate + H+ + NADH in the cytoplasm. phosphoglycerate dehydrogenase (EC 1.1.1.399, 1.1.1.95), encoded by SER3 or SER33.
- 3-phosphonato-D-glycerate(3-) ⇌ 2-phospho-D-glyceric acid in the cytoplasm. phosphoglycerate mutase (EC 5.4.2.11), encoded by ZYRO0A05896g or GPM1.
- D-xylulose 5-phosphate + ribose-5-phosphate ⇌ glyceraldehyde 3-phosphate + sedoheptulose 7-phosphate in the cytoplasm. transketolase 1 (EC 2.2.1.1), encoded by ZYRO0C16632g or TKL1.
- dihydroxyacetone phosphate ⇌ glyceraldehyde 3-phosphate in the cytoplasm. triose-phosphate isomerase (EC 5.3.1.1), encoded by TPI1.
- ATP + sedoheptulose 7-phosphate → ADP + H+ + sedoheptulose 1,7-bisphosphate in the cytoplasm. phosphofructokinase (s7p) (EC 2.7.1.11), encoded by PFK2 or (PFK1 and PFK2).
- sedoheptulose 1,7-bisphosphate → phosphate + sedoheptulose 7-phosphate in the cytoplasm. sedoheptulose bisphosphatase (EC 3.1.3.37), encoded by SHB17.
- H2O + L-glutamine + PRPP → 5-phosphoribosylamine + diphosphate + L-glutamate in the cytoplasm. phosphoribosylpyrophosphate amidotransferase (EC 2.4.2.14), encoded by ADE4.
- D-ribulose 5-phosphate ⇌ D-xylulose 5-phosphate in the cytoplasm. ribulose 5-phosphate 3-epimerase (EC 5.1.3.1), encoded by RPE1.
- isopentenyl diphosphate ⇌ prenyl diphosphate(3-) in the cytoplasm. isopentenyl-diphosphate D-isomerase (EC 5.3.3.2), encoded by IDI1.
- (R)-mevalonate + CTP → (R)-5-phosphomevalonic acid + CDP + H+ in the cytoplasm. mevalonate kinase (ctp) (EC 2.7.1.36), encoded by ERG12.
- ATP + CDP → ADP + CTP in the cytoplasm. nucleoside diphosphate kinase (EC 2.7.4.6), encoded by YNK1.
- (R)-mevalonate + GTP → (R)-5-phosphomevalonic acid + GDP + H+ in the cytoplasm. mevalonate kinase (gtp) (EC 2.7.1.36), encoded by ERG12.
- (R)-mevalonate + UTP → (R)-5-phosphomevalonic acid + H+ + UDP in the cytoplasm. mevalonate kinase (UTP) (EC 2.7.1.36), encoded by ERG12.
- acetyl-CoA + L-homoserine → CoA + O-acetyl-L-homoserine in the cytoplasm. homoserine O-trans-acetylase (EC 2.3.1.31), encoded by MET2.
- methanethiol + O-acetyl-L-homoserine → acetate + H+ + L-methionine in the cytoplasm. O-acetylhomoserine (thiol)-lyase (EC 2.5.1.47, 2.5.1.49), encoded by MET17.
- hydrogen sulfide + O-acetyl-L-homoserine → acetate + H+ + L-homocysteine in the cytoplasm. O-acetylhomoserine (thiol)-lyase (EC 2.5.1.47, 2.5.1.49), encoded by MET17.
- (2S)-2-isopropyl-3-oxosuccinate + H+ → 4-methyl-2-oxopentanoate + CO2 in the mitochondrion. 2-oxo-4-methyl-3-carboxypentanoate decarboxylation (EC 2.6.1.42), encoded by BAT1.
- 2-oxoglutarate + L-leucine ⇌ 4-methyl-2-oxopentanoate + L-glutamate in the mitochondrion. leucine transaminase (EC 2.6.1.42), encoded by BAT1.
- 2-acetamido-5-oxopentanoate + L-glutamate → 2-oxoglutarate + N(2)-acetyl-L-ornithine in the mitochondrion. acteylornithine transaminase (EC 2.6.1.11), encoded by ARG8.
- 2-oxoglutarate + L-isoleucine ⇌ (S)-3-methyl-2-oxopentanoate + L-glutamate in the mitochondrion. isoleucine transaminase (EC 2.6.1.42), encoded by BAT1.
- L-glutamate + oxaloacetate → 2-oxoglutarate + L-aspartate in the mitochondrion. aspartate transaminase (EC 2.6.1.1), encoded by AAT1.
- 2-oxoglutarate + erythro-4-hydroxy-L-glutamic acid → 4-hydroxy-2-oxoglutarate + L-glutamate in the mitochondrion. L-erythro-4-hydroxyglutamate:2-oxoglutarate aminotransferase (EC 2.6.1.1), encoded by AAT1.
- acetyl-CoA + L-glutamate ⇌ CoA + H+ + N-acetyl-L-glutamate in the mitochondrion. N-acteylglutamate synthase (EC 2.3.1.1, 2.3.1.35), encoded by ARG2.
- ATP + N-acetyl-L-glutamate → ADP + N-acetyl-L-gamma-glutamyl phosphate in the mitochondrion. acetylglutamate kinase (EC 1.2.1.38, 2.7.2.8), encoded by ARG5,6.
- H+ + N-acetyl-L-gamma-glutamyl phosphate + NADPH → 2-acetamido-5-oxopentanoate + NADP(+) + phosphate in the mitochondrion. N-acetyl-g-glutamyl-phosphate reductase (EC 1.2.1.38, 2.7.2.8), encoded by ARG5,6.
- acetaldehyde + H2O + NADP(+) → acetate + 2 H+ + NADPH in the mitochondrion. aldehyde dehydrogenase (acetylaldehyde, NADP) (EC 1.2.1.5), encoded by ALD5 or ALD4.